L-lysine biosynthesis via DAP pathway in Blautia hansenii DSM 20583

Class: Amino-acid biosynthesis. Proteins placed by automatic annotation (unreviewed entries).

Sub-pathway: (S)-tetrahydrodipicolinate from L-aspartate
Step 1 of 4: aspartate kinase (EC 2.7.2.4). Genes: BLAHAN_05562 (C9L843), BLAHAN_05679 (C9L8F7)
  L-aspartate + ATP = 4-phospho-L-aspartate + ADP [RHEA:23776]
Step 3 of 4: 4-hydroxy-tetrahydrodipicolinate synthase (EC 4.3.3.7). Genes: dapA (BLAHAN_04085, C9L415)
  L-aspartate 4-semialdehyde + pyruvate = (2S,4S)-4-hydroxy-2,3,4,5-tetrahydrodipicolinate + H2O + H(+) [RHEA:34171]
Step 4 of 4: 4-hydroxy-tetrahydrodipicolinate reductase (EC 1.17.1.8). Genes: dapB (BLAHAN_04084, C9L413)
  (S)-2,3,4,5-tetrahydrodipicolinate + NADP(+) + H2O = (2S,4S)-4-hydroxy-2,3,4,5-tetrahydrodipicolinate + NADPH + H(+) [RHEA:35331]
  (S)-2,3,4,5-tetrahydrodipicolinate + NAD(+) + H2O = (2S,4S)-4-hydroxy-2,3,4,5-tetrahydrodipicolinate + NADH + H(+) [RHEA:35323]

Sub-pathway: DL-2,6-diaminopimelate from (S)-tetrahydrodipicolinate
Step 1 of 1: diaminopimelate dehydrogenase (EC 1.4.1.16). Genes: BLAHAN_06775 (C9LBG7)
  meso-2,6-diaminopimelate + NADP(+) + H2O = (S)-2-amino-6-oxoheptanedioate + NH4(+) + NADPH + H(+) [RHEA:13561]

Sub-pathway: LL-2,6-diaminopimelate from (S)-tetrahydrodipicolinate (aminotransferase route)
Step 1 of 1: LL-diaminopimelate aminotransferase (EC 2.6.1.83). Genes: dapL (BLAHAN_04148, C9L460)
  (2S,6S)-2,6-diaminopimelate + 2-oxoglutarate = (S)-2,3,4,5-tetrahydrodipicolinate + L-glutamate + H2O + H(+) [RHEA:23988]

Sub-pathway: DL-2,6-diaminopimelate from LL-2,6-diaminopimelate
Step 1 of 1: diaminopimelate epimerase (EC 5.1.1.7). Genes: dapF (BLAHAN_04483, C9L533), dapF (BLAHAN_07065, C9LCA7)
  (2S,6S)-2,6-diaminopimelate = meso-2,6-diaminopimelate [RHEA:15393]
